1756987.3 (emmamglass/ProbioticsAndWomensHealth): Phenylalanine metabolism
Organism: Peptoniphilus vaginalis
9 reactions and 21 genes.
The model file names no subsystems; reactions are grouped by the subsystem or pathway that their identifiers have in BiGG, VMH, KEGG or MetaCyc, so a group may be only a fragment of its pathway.
Gene identifiers with a prefix, such as ngl:RG1141_CH37520, appear to be sequence matches in KEGG and can belong to other species.

reaction | equation | compartment | EC | gene rule | PMID
N-Benzoylglycine amidohydrolase | Hippurate + H2O ⇌ Benzoate + Glycine | cytosol | 3.5.1.32 | ngl:RG1141_CH37520 or labp:FJ695_12265 or avi:Avi_5199 or sfj:SAMEA4384070_2681 | -
2-phenylacetamide amidohydrolase | 2-Phenylacetamide + H2O + H+ ⇌ PACT + NH3 | cytosol | 3.5.1.4 | lagg:B0E33_10030 or pgm:PGRAT_07945 or vei:Veis_0353 or paee:R70331_07235 or pjd:Pjdr2_0528 | -
Phenylacetate-Coa Ligase | ATP + CoA + PACT → Phenylacetyl-CoA + PPi + AMP + 2 H+ | cytosol | 6.2.1.30 | dba:Dbac_1405 or dwd:DSCW_47150 or dov:DSCO28_35770 | -
Phenylalanine Transaminase | Phenylpyruvate + L-Glutamate ⇌ L-Phenylalanine + 2-Oxoglutarate | cytosol | 2.6.1.1, 2.6.1.5, 2.6.1.57 | mdv:C5Q96_00430 or pho:PH0771 or phar:NCTC13077_00461 or phar:NCTC13077_01602 | -
2-hydroxy-6-ketononotrienedioate hydrolase | 2-Hydroxy-6-ketononatrienedioate + H2O → Fumarate + Oxopent-4-enoate + H+ | cytosol | 3.7.1.-, 3.7.1.14 | niw:Nisw_08475 or ncl:C5F47_03530 | -
2-Hydroxy-6-Oxonona-2,4-Diene-1,9-Dioate Succinylhydrolase | 2-Hydroxy-6-oxonona-2,4-diene-1,9-dioate + H2O → Succinate + H+ + Oxopent-4-enoate | cytosol | 3.7.1.-, 3.7.1.14 | niw:Nisw_08475 or ncl:C5F47_03530 | -
3-Hydroxyadipyl-Coa Dehydrogenase | (3S)-3-Hydroxyadipyl-CoA + NAD ⇌ 3-Oxoadipyl-CoA + NADH + H+ | cytosol | 1.1.1.157, 1.1.1.35 | phar:NCTC13077_00447 | -
Caffeoyl-CoA O-methyltransferase | Caffeoyl-CoA + S-Adenosyl-L-methionine ⇌ Feruloyl-CoA + S-Adenosyl-homocysteine + H+ | cytosol | 2.1.1.104 | bce:BC4378 | -
2,3-Dehydroadipyl-Coa Hydratase | (3S)-3-Hydroxyadipyl-CoA ⇌ 5-Carboxy-2-pentenoyl-CoA + H2O | cytosol | 4.2.1.17 | caq:IM40_01880 | -